EMBL GEMs Legionella moravica DSM 19234: Nucleotide Salvage Pathway
Organism: Legionella moravica DSM 19234
90 reactions and 51 genes.
The model file names no subsystems; reactions are grouped by the subsystem or pathway that their identifiers have in BiGG, VMH, KEGG or MetaCyc, so a group may be only a fragment of its pathway.

1. Adenylate kinase, EC 2.7.4.3
   AMP + ATP <-> 2 ADP  (cytosol)
   Genes: WP_028384517.1

2. Adentylate kinase (GTP), EC 2.7.4.4
   AMP + GTP <-> ADP + GDP  (cytosol)
   Genes: WP_028384517.1

3. Adenylate cyclase, EC 4.6.1.1
   ATP -> CAMP + Diphosphate  (cytosol)

4. 3',5'-cyclic-nucleotide phosphodiesterase, EC 3.1.4.53
   CAMP + H2O -> AMP + H+  (cytosol)
   Genes: WP_028384579.1 or WP_028385087.1 or WP_028385128.1

5. Ap4A synthetase, EC 2.7.7
   2 ATP + H+ -> P1,P4-Bis(5'-adenosyl) tetraphosphate + Diphosphate  (cytosol)
   Genes: WP_028382990.1

6. Ap4A hydrolase, EC 3.6.1.41
   P1,P4-Bis(5'-adenosyl) tetraphosphate + H2O -> 2 ADP + 2 H+  (cytosol)
   Genes: WP_028382848.1

7. ATP amine hydrolysis (spontaneous), EC 3.5.4.18
   ATP + H+ + H2O -> ITP + Ammonium  (cytosol)
   Genes: none (spontaneous)

8. Adentylate kinase (ITP)
   AMP + ITP <-> ADP + IDP  (cytosol)
   Genes: WP_028384517.1

9. Nucleoside-triphosphatase (ITP), EC 3.6.1.5
   H2O + ITP -> H+ + IDP + Phosphate  (cytosol)
   Genes: WP_028383393.1

10. Nucleoside triphosphate pyrophosphorylase (itp), EC 3.6.1.8
   H2O + ITP -> H+ + IMP + Diphosphate  (cytosol)
   Genes: WP_028383759.1

11. 5'-nucleotidase (IMP), EC 3.1.3.5
   H2O + IMP -> Inosine + Phosphate  (cytosol)
   Genes: WP_028384000.1 or WP_028384412.1

12. Purine-nucleoside phosphorylase (Inosine), EC 2.4.2.15
   Inosine + Phosphate <-> Hypoxanthine + Alpha-D-Ribose 1-phosphate  (cytosol)
   Genes: WP_028384543.1

13. Hypoxanthine phosphoribosyltransferase (Hypoxanthine), EC 2.4.2.8
   Hypoxanthine + 5-Phospho-alpha-D-ribose 1-diphosphate -> IMP + Diphosphate  (cytosol)
   Genes: WP_028384299.1 or WP_028384640.1

14. Purine-nucleoside phosphorylase (Deoxyinosine), EC 2.4.2.4
   Deoxyinosine + Phosphate <-> 2-Deoxy-D-ribose 1-phosphate + Hypoxanthine  (cytosol)
   Genes: WP_028384543.1

15. Deoxyuridine phosphorylase, EC 2.4.2.4
   Deoxyuridine + Phosphate <-> 2-Deoxy-D-ribose 1-phosphate + Uracil  (cytosol)
   Genes: WP_028383984.1

16. Purine-nucleoside phosphorylase (Deoxyadenosine), EC 2.4.2.1
   Deoxyadenosine + Phosphate <-> 2-Deoxy-D-ribose 1-phosphate + Adenine  (cytosol)
   Genes: WP_028384543.1

17. Purine-nucleoside phosphorylase (Deoxyguanosine), EC 2.4.2.4
   Deoxyguanosine + Phosphate <-> 2-Deoxy-D-ribose 1-phosphate + Guanine  (cytosol)
   Genes: WP_028384543.1

18. Thymidine phosphorylase, EC 2.4.2.4
   Phosphate + Thymidine <-> 2-Deoxy-D-ribose 1-phosphate + Thymine  (cytosol)
   Genes: WP_028383984.1

19. Guanine deaminase, EC 3.5.4.3
   Guanine + H+ + H2O -> Ammonium + Xanthine  (cytosol)
   Genes: WP_028384428.1 or WP_028385430.1

20. Purine-nucleoside phosphorylase (Xanthosine), EC 2.4.2.1
   Phosphate + Xanthosine <-> Alpha-D-Ribose 1-phosphate + Xanthine  (cytosol)
   Genes: WP_028384543.1

21. Purine-nucleoside phosphorylase (Adenosine), EC 2.4.2.1
   Adenosine + Phosphate <-> Adenine + Alpha-D-Ribose 1-phosphate  (cytosol)
   Genes: WP_028384543.1

22. Adenine deaminase, EC 3.5.4.2
   Adenine + H+ + H2O -> Hypoxanthine + Ammonium  (cytosol)
   Genes: WP_028383714.1

23. Purine-nucleoside phosphorylase (Guanosine), EC 2.4.2.15
   Guanosine + Phosphate <-> Guanine + Alpha-D-Ribose 1-phosphate  (cytosol)
   Genes: WP_028384543.1

24. Guanine phosphoribosyltransferase, EC 2.4.2.8
   Guanine + 5-Phospho-alpha-D-ribose 1-diphosphate -> GMP + Diphosphate  (cytosol)
   Genes: WP_028384299.1 or WP_028384640.1

25. Guanylate kinase (GMP:ATP), EC 2.7.4.8
   ATP + GMP <-> ADP + GDP  (cytosol)
   Genes: WP_028385293.1

26. 5'-nucleotidase (GMP), EC 3.1.3.5
   GMP + H2O -> Guanosine + Phosphate  (cytosol)
   Genes: WP_028384412.1

27. Pyrimidine-nucleoside phosphorylase (uracil), EC 2.4.2.3
   Phosphate + Uridine <-> Alpha-D-Ribose 1-phosphate + Uracil  (cytosol)
   Genes: WP_028384053.1

28. Uracil phosphoribosyltransferase, EC 2.4.2.9
   5-Phospho-alpha-D-ribose 1-diphosphate + Uracil -> Diphosphate + UMP  (cytosol)
   Genes: WP_028384355.1

29. 5'-nucleotidase (UMP), EC 3.1.3.5
   H2O + UMP -> Phosphate + Uridine  (cytosol)
   Genes: WP_028384000.1 or WP_028384412.1 or WP_035922231.1

30. Uridine kinase  ATPUridine, EC 2.7.1.48
   ATP + Uridine -> ADP + H+ + UMP  (cytosol)
   Genes: WP_028385011.1

31. UMP kinase, EC 2.7.4.4
   ATP + UMP <-> ADP + UDP  (cytosol)
   Genes: WP_028383430.1 or WP_035922085.1

32. Uridine kinase (GTP:Uridine), EC 2.7.1.48
   GTP + Uridine -> GDP + H+ + UMP  (cytosol)
   Genes: WP_028383099.1 or WP_028385011.1

33. Xanthine phosphoribosyltransferase, EC 2.4.2.8
   5-Phospho-alpha-D-ribose 1-diphosphate + Xanthine -> Diphosphate + Xanthosine 5'-phosphate  (cytosol)

34. 5'-nucleotidase (XMP), EC 3.1.3.5
   H2O + Xanthosine 5'-phosphate -> Phosphate + Xanthosine  (cytosol)
   Genes: WP_028384000.1 or WP_028384412.1

35. Cytosine deaminase, EC 3.5.4.1
   Cytosine + H+ + H2O -> Ammonium + Uracil  (cytosol)
   Genes: WP_028383414.1

36. Cytidylate kinase (CMP), EC 2.7.4.25
   ATP + CMP <-> ADP + CDP  (cytosol)
   Genes: WP_035922085.1

37. Nucleoside-diphosphate kinase (ATP:CDP), EC 2.7.4.6
   ATP + CDP <-> ADP + CTP  (cytosol)
   Genes: WP_028384517.1 or WP_028384679.1

38. Nucleoside-triphosphatase (CTP), EC 3.6.1.5
   CTP + H2O -> CDP + H+ + Phosphate  (cytosol)
   Genes: WP_028383393.1

39. Ribonucleoside-diphosphate reductase (CDP), EC 1.17.4.1
   CDP + Reduced thioredoxin -> DCDP + H2O + Oxidized thioredoxin  (cytosol)
   Genes: WP_028382862.1 or (WP_028382986.1 and WP_028382987.1)

40. Cytidylate kinase (dCMP), EC 2.7.4.25
   ATP + DCMP <-> ADP + DCDP  (cytosol)
   Genes: WP_035922085.1

41. Nucleoside-diphosphate kinase (ATP:dCDP), EC 2.7.4.6
   ATP + DCDP <-> ADP + DCTP  (cytosol)
   Genes: WP_028384517.1 or WP_028384679.1

42. DCTP deaminase, EC 3.5.4.13
   DCTP + H+ + H2O -> DUTP + Ammonium  (cytosol)
   Genes: WP_028382877.1

43. DUTP diphosphatase, EC 3.6.1.23
   DUTP + H2O -> DUMP + H+ + Diphosphate  (cytosol)
   Genes: WP_028383754.1

44. 5'-nucleotidase (dUMP), EC 3.1.3.89
   DUMP + H2O -> Deoxyuridine + Phosphate  (cytosol)
   Genes: WP_028384000.1 or WP_028384412.1 or WP_035922231.1

45. Deoxyuridine kinase (ATP:Deoxyuridine), EC 2.7.1.21
   ATP + Deoxyuridine -> ADP + DUMP + H+  (cytosol)
   Genes: WP_028384265.1

46. Thymidylate synthase, EC 2.1.1.45
   DUMP + 5,10-Methylenetetrahydrofolate -> 7,8-Dihydrofolate + DTMP  (cytosol)
   Genes: WP_028382792.1

47. DTMP kinase, EC 2.7.4.9
   ATP + DTMP <-> ADP + DTDP  (cytosol)
   Genes: WP_028384505.1

48. Nucleoside-diphosphate kinase (ATP:dTDP), EC 2.7.4.6
   ATP + DTDP <-> ADP + DTTP  (cytosol)
   Genes: WP_028384517.1 or WP_028384679.1

49. 5'-nucleotidase (dTMP), EC 3.1.3.89
   DTMP + H2O -> Phosphate + Thymidine  (cytosol)
   Genes: WP_028384000.1 or WP_028384412.1 or WP_035922231.1

50. Thymidine kinase (ATP:thymidine), EC 2.7.1.21
   ATP + Thymidine -> ADP + DTMP + H+  (cytosol)
   Genes: WP_028384265.1

51. Uridylate kinase (dUMP), EC 2.7.4.9
   ATP + DUMP <-> ADP + DUDP  (cytosol)
   Genes: WP_028383430.1

52. Nucleoside-diphosphate kinase (ATP:dUDP), EC 2.7.4.6
   ATP + DUDP <-> ADP + DUTP  (cytosol)
   Genes: WP_028384517.1 or WP_028384679.1

53. Ribonucleoside triphosphate reductase  CTP, EC 1.17.4.2
   CTP + Reduced thioredoxin -> DCTP + H2O + Oxidized thioredoxin  (cytosol)
   Genes: WP_028384518.1

54. Deoxyadenylate kinase, EC 2.7.4.3
   ATP + DAMP <-> ADP + DADP  (cytosol)
   Genes: WP_028383392.1 or WP_028384517.1

55. Nucleoside-diphosphate kinase (ATP:dADP), EC 2.7.4.6
   ATP + DADP <-> ADP + DATP  (cytosol)
   Genes: WP_028384517.1 or WP_028384679.1

56. DATP amine hydrolysis (spontaneous)
   DATP + H+ + H2O -> DITP + Ammonium  (cytosol)
   Genes: none (spontaneous)

57. Nucleoside triphosphate pyrophosphorylase (ditp), EC 3.6.1.66
   DITP + H2O -> DIMP + H+ + Diphosphate  (cytosol)
   Genes: WP_028383759.1

58. 5'-nucleotidase (dIMP)
   DIMP + H2O -> Deoxyinosine + Phosphate  (cytosol)
   Genes: WP_028384412.1

59. Diguanylate cyclase
   2 GTP -> 2 Diphosphate + Cyclic diguanosine monophosphate  (cytosol)
   Genes: WP_028383065.1 or WP_028383129.1 or WP_028383180.1 or WP_028383568.1 or WP_028385023.1 or WP_028385188.1 or WP_051190699.1 or WP_081675621.1

60. GTP amine hydrolysis (spontaneous)
   GTP + H+ + H2O -> Ammonium + XTP  (cytosol)
   Genes: none (spontaneous)

61. Nucleoside triphosphate pyrophosphorylase (xtp), EC 3.6.1.66
   H2O + XTP -> H+ + Diphosphate + Xanthosine 5'-phosphate  (cytosol)
   Genes: WP_028383759.1

62. Linear diguanylate phosphodiesterase
   H2O + 5-Phosphoguanylyl(3->5)guanosine -> 2 GMP + H+  (cytosol)

63. Nucleoside-diphosphate kinase (ATP:GDP), EC 2.7.4.6
   ATP + GDP <-> ADP + GTP  (cytosol)
   Genes: WP_028384517.1 or WP_028384679.1

64. Nucleoside-diphosphate kinase (ATP:UDP), EC 2.7.4.6
   ATP + UDP <-> ADP + UTP  (cytosol)
   Genes: WP_028384517.1 or WP_028384679.1

65. Ribonucleoside triphosphate reductase  UTP, EC 1.17.4.2
   Reduced thioredoxin + UTP -> DUTP + H2O + Oxidized thioredoxin  (cytosol)
   Genes: WP_028384518.1

66. Nicotinate-nucleotide adenylyltransferase, EC 2.7.7.18
   ATP + H+ + Nicotinate D-ribonucleotide <-> Deamino-NAD+ + Diphosphate  (cytosol)
   Genes: WP_028384458.1

67. 5'-nucleotidase (UMP), EC 3.1.3.5
   H2O + UMP -> Phosphate + Uridine  (periplasm)
   Genes: WP_028383326.1

68. 5'-nucleotidase (dCMP), EC 3.1.3.89
   DCMP + H2O -> Deoxycytidine + Phosphate  (cytosol)
   Genes: WP_028384000.1 or WP_028384412.1

69. Deoxycytidine deaminase, EC 3.5.4.5
   Deoxycytidine + H+ + H2O -> Deoxyuridine + Ammonium  (cytosol)
   Genes: WP_028384544.1

70. 5'-nucleotidase (CMP), EC 3.1.3.91
   CMP + H2O -> Cytidine + Phosphate  (cytosol)
   Genes: WP_028384000.1 or WP_028384412.1

71. Cytidine deaminase, EC 3.5.4.5
   Cytidine + H+ + H2O -> Ammonium + Uridine  (cytosol)
   Genes: WP_028384544.1

72. Cytidine kinase (GTP), EC 2.7.1.48
   Cytidine + GTP -> CMP + GDP + H+  (cytosol)
   Genes: WP_028383099.1 or WP_028385011.1

73. 5'-nucleotidase (dAMP), EC 3.1.3.89
   DAMP + H2O -> Deoxyadenosine + Phosphate  (cytosol)
   Genes: WP_028384000.1 or WP_028384412.1

74. Deoxyadenosine deaminase, EC 3.5.4.4
   Deoxyadenosine + H+ + H2O -> Deoxyinosine + Ammonium  (cytosol)
   Genes: WP_028383690.1 or WP_028383714.1

75. 5'-nucleotidase (AMP), EC 3.1.3.5
   AMP + H2O -> Adenosine + Phosphate  (cytosol)
   Genes: WP_028384000.1 or WP_028384412.1

76. Adenosine deaminase, EC 3.5.4.4
   Adenosine + H+ + H2O -> Inosine + Ammonium  (cytosol)
   Genes: WP_028383690.1 or WP_028383714.1

77. Adenosine kinase, EC 2.7.1.74
   Adenosine + ATP -> ADP + AMP + H+  (cytosol)
   Genes: WP_028384517.1

78. Nucleoside-triphosphatase (GTP), EC 3.6.5.6
   GTP + H2O -> GDP + H+ + Phosphate  (cytosol)
   Genes: WP_028383393.1

79. Nucleoside triphosphate pyrophosphorylase (gtp), EC 3.6.1.8
   GTP + H2O -> GMP + H+ + Diphosphate  (cytosol)
   Genes: WP_028384572.1

80. Nucleoside triphosphate tripolyhydrolase
   GTP + H2O -> Guanosine + Inorganic triphosphate  (cytosol)
   Genes: WP_028383119.1

81. Ribonucleoside-diphosphate reductase (ADP), EC 1.17.4.1
   ADP + Reduced thioredoxin -> DADP + H2O + Oxidized thioredoxin  (cytosol)
   Genes: WP_028382862.1 or (WP_028382986.1 and WP_028382987.1)

82. Ribonucleoside-diphosphate reductase (GDP), EC 1.17.4.1
   GDP + Reduced thioredoxin -> DGDP + H2O + Oxidized thioredoxin  (cytosol)
   Genes: WP_028382862.1 or (WP_028382986.1 and WP_028382987.1)

83. Deoxyguanylate kinase (dGMP:ATP), EC 2.7.4.8
   ATP + DGMP <-> ADP + DGDP  (cytosol)
   Genes: WP_028385293.1

84. Nucleoside-diphosphate kinase (ATP:dGDP), EC 2.7.4.6
   ATP + DGDP <-> ADP + DGTP  (cytosol)
   Genes: WP_028384517.1 or WP_028384679.1

85. Nucleoside triphosphate pyrophosphorylase (dgtp), EC 3.6.1.19
   DGTP + H2O -> DGMP + H+ + Diphosphate  (cytosol)
   Genes: WP_028384572.1

86. 5'-nucleotidase (dGMP), EC 3.1.3.89
   DGMP + H2O -> Deoxyguanosine + Phosphate  (cytosol)
   Genes: WP_028384000.1 or WP_028384412.1

87. Nucleoside triphosphate tripolyhydrolase, EC 3.1.5.1
   DGTP + H2O -> Deoxyguanosine + Inorganic triphosphate  (cytosol)
   Genes: WP_028383119.1

88. Ribonucleoside-diphosphate reductase (UDP), EC 1.17.4.1
   Reduced thioredoxin + UDP -> DUDP + H2O + Oxidized thioredoxin  (cytosol)
   Genes: WP_028382862.1 or (WP_028382986.1 and WP_028382987.1)

89. Ribonucleoside triphosphate reductase  ATP, EC 1.17.4.2
   ATP + Reduced thioredoxin -> DATP + H2O + Oxidized thioredoxin  (cytosol)
   Genes: WP_028384518.1

90. Ribonucleoside triphosphate reductase  GTP, EC 1.17.4.2
   GTP + Reduced thioredoxin -> DGTP + H2O + Oxidized thioredoxin  (cytosol)
   Genes: WP_028384518.1